A KEGG organism pathway
Organism: Kurthia sp. 11kri321 (Prokaryotes > Bacteria > Bacilli > Kurthia)
The steps and any description are KEGG's general ones. This genome's genes are matched to them by orthology.

Reactions:
- Gangliotriaosylceramide-II3 sulfate => Lactosylceramide sulfate. Gangliotriaosylceramide-II3 sulfate + H2O <=> Lactosylceramide sulfate + N-Acetyl-D-galactosamine (R12963, EC 3.2.1.52). Catalysed by hexosaminidase: ASO14_2044.
- Globoside => alpha-D-Galactosyl-(1->4)-beta-D-galactosyl-(1->4)-beta-D-glucosyl-(1<->1)-ceramide. alpha-D-Galactosyl-(1->4)-beta-D-galactosyl-(1->4)-beta-D-glucosyl-(1<->1)-ceramide + N-Acetyl-D-galactosamine <=> Globoside + H2O (R04184, EC 3.2.1.52). Catalysed by hexosaminidase: ASO14_2044.
- N-Acetyl-D-galactosaminyl-(N-acetylneuraminyl)-D-galactosyl-D-glucosylceramide => GM3. N-Acetyl-D-galactosaminyl-(N-acetylneuraminyl)-D-galactosyl-D-glucosylceramide + H2O <=> GM3 + N-Acetyl-D-galactosamine (R04586, EC 3.2.1.52). Catalysed by hexosaminidase: ASO14_2044.
- GA2 => Lactosylceramide. GA2 + H2O <=> Lactosylceramide + N-Acetyl-D-galactosamine (R03492, EC 3.2.1.52). Catalysed by hexosaminidase: ASO14_2044.

The pathway described above: Sphingolipid metabolism - Kurthia sp. 11kri321
KEGG pathway kur00600
Class: Metabolism > Lipid metabolism
